Pathway: Carbon fixation pathways in prokaryotes - Selenomonas sputigena
KEGG pathway ssg00720
Organism: Selenomonas sputigena (Prokaryotes > Bacteria > other Bacillota > Selenomonas)
Derived from the reference map by orthology, which does not show that the pathway is active here.
Class: Metabolism > Energy metabolism

Carbon fixation is an important pathway for autotrophs living in various environments. Plants and cyanobacteria fix CO2 as organic compounds using solar energy mainly by the reductive pentose phosphate cycle (also called Calvin cycle, Calvin-Benson cycle, or Calvin-Benson-Bassham cycle). There are, at least, five additional carbon fixation pathways known to exist in autotrophic bacteria and archaea, which differ in reducing compounds, energy source, and oxygen sensitivity of enzymes. (i) The reductive citric acid cycle (Arnon-Buchanan cycle) is found in microaerophiles and anaerobes, such as green sulfur bacteria. In one complete turn of this cycle, four molecules of CO2 are fixed by the enzymes that are sensitive to oxygen, resulting in the production of one molecule of oxaloacetate, which is itself an intermediate of the cycle. (ii) The reductive acetyl-CoA pathway (Wood-Ljungdahl pathway) is found in strictly anaerobic bacteria and archaea (Proteobacteria, Planctomycetes, Spirochaetes, and Euryarchaeota), some of which are methane-forming. A bifunctional enzyme, carbon monoxide dehydrogenase/acetyl-CoA synthase, catalyzes the reactions from CO2 to CO and from CO2 to a methyl group, and then to generate acetyl-CoA. (iii) The 3-hydroxypropionate bicycle is found in some green non-sulphur bacteria of the family Chloroflexaceae. In one complete turn of this bicycle, three molecules of bicarbonate are converted into one molecule of pyruvate. In addition, this bicycle provides the secondary benefit of useful intermediates for biosynthesis: acetyl-CoA, glyoxylate, and succinyl-CoA. (iv) The hydroxypropionate-hydroxybutyrate cycle is found in aerobic Crenarchaeota, Acidianus, Metallosphaera, and Sulfolobales. Some of the intermediates and the carboxylation reactions are the same as in the 3-hydroxypropionate bicycle. One complete turn of this cycle generates two molecules of acetyl-CoA, one of which is reutilized in the the cycle and the other is removed for cell material biosynthesis. (v) The dicarboxylate-hydroxybutyrate cycle was named after its intermediates: succinate (a kind of dicarboxylate) and hydroxybutyrate. This cycle has been found only in Ignicoccus hospitals, a strictly anaerobic hyperthermophilic archaea. Recent genome study suggests that this cycle may exist in Desulfurococcales (to which Ignicoccus belongs) and Thermoproteales (a taxon close to the origin of archaea). The first half of the cycle, from acetyl-CoA to succinate-CoA, corresponds to the reductive citric acid cycle and the latter half of the cycle, from succinate-CoA to two molecules of acetyl-CoA, corresponds to the hydroxypropionate-hydroxybutyrate cycle.

## Reductive citrate cycle (Arnon-Buchanan cycle) (module M00173, partly present)
1) Acetyl-CoA => Pyruvate. 2 Reduced ferredoxin + Acetyl-CoA + CO2 + 2 H+ <=> 2 Oxidized ferredoxin + Pyruvate + CoA (R01196, EC 1.2.7.1). Catalysed by pyruvate-ferredoxin/flavodoxin oxidoreductase: Selsp_1601. Alternatively: Pyruvate + CoA + Oxidized flavodoxin <=> Acetyl-CoA + CO2 + Reduced flavodoxin (R10866, EC 1.2.8.1). Catalysed by pyruvate-ferredoxin/flavodoxin oxidoreductase: Selsp_1601.
2) Pyruvate => Phosphoenolpyruvate. Reaction R00199 or R00206. No gene is listed for this step.
3) Phosphoenolpyruvate => Oxaloacetate. Reaction R00345. No gene is listed for this step.
4) Oxaloacetate => (S)-Malate. (S)-Malate + NAD+ <=> Oxaloacetate + NADH + H+ (R00342, EC 1.1.1.37). Catalysed by malate dehydrogenase: Selsp_1656.
5) (S)-Malate <=> Fumarate. (S)-Malate <=> Fumarate + H2O (R01082, EC 4.2.1.2). Catalysed by fumarate hydratase subunit alpha: Selsp_1630; fumarate hydratase subunit beta: Selsp_1629; fumarate hydratase, class II: Selsp_0456.
6) Fumarate <=> Succinate. Quinone + Succinate <=> Hydroquinone + Fumarate (R02164, EC 1.3.5.1). Catalysed by succinate dehydrogenase flavoprotein subunit: Selsp_1627; succinate dehydrogenase iron-sulfur subunit: Selsp_1626; succinate dehydrogenase cytochrome b subunit: Selsp_1628.
7) Succinate => Succinyl-CoA. ATP + Succinate + CoA <=> ADP + Orthophosphate + Succinyl-CoA (R00405, EC 6.2.1.5). Catalysed by succinyl-CoA synthetase alpha subunit: Selsp_1534; succinyl-CoA synthetase beta subunit: Selsp_1535.
8) Succinyl-CoA => 2-Oxoglutarate. Reaction R01197. No gene is listed for this step.
9) 2-Oxoglutarate => Isocitrate. Reaction R00267. No gene is listed for this step.
10) Isocitrate => cis-Aconitate. Isocitrate <=> cis-Aconitate + H2O (R01900, EC 4.2.1.3). Catalysed by aconitate hydratase A / 2-methylisocitrate dehydratase: Selsp_2185.
11) cis-Aconitate => Citrate. Citrate <=> cis-Aconitate + H2O (R01325, EC 4.2.1.3). Catalysed by aconitate hydratase A / 2-methylisocitrate dehydratase: Selsp_2185.
12) Citrate => (3S)-Citryl-CoA. Reaction R01322. No gene is listed for this step.
13) (3S)-Citryl-CoA => Oxaloacetate + Acetyl-CoA. Reaction R00354. No gene is listed for this step.

## Further reactions
- Acetyl-CoA => Malonyl-CoA. ATP + Acetyl-CoA + HCO3- <=> ADP + Orthophosphate + Malonyl-CoA (R00742, EC 6.4.1.2). Catalysed by acetyl-CoA carboxylase, biotin carboxylase subunit: Selsp_1777.
- (S)-Methylmalonyl-CoA => (R)-Methylmalonyl-CoA. (R)-Methylmalonyl-CoA <=> (S)-Methylmalonyl-CoA (R02765, EC 5.1.99.1). Catalysed by methylmalonyl-CoA/ethylmalonyl-CoA epimerase: Selsp_0505.
- (R)-Methylmalonyl-CoA <=> Succinyl-CoA (R00833, EC 5.4.99.2). Catalysed by methylmalonyl-CoA mutase: Selsp_0914, Selsp_0915; methylmalonyl-CoA mutase, N-terminal domain: Selsp_0502; methylmalonyl-CoA mutase, C-terminal domain: Selsp_0503.
- CO2 => CO. CO + H2O + 2 Oxidized ferredoxin <=> CO2 + 2 Reduced ferredoxin + 2 H+ (R07157, EC 1.2.7.4). Catalysed by anaerobic carbon-monoxide dehydrogenase catalytic subunit: Selsp_2016.
- Formate + Tetrahydrofolate => 10-Formyltetrahydrofolate. Tetrahydrofolate + Formate + ATP <=> ADP + Orthophosphate + 10-Formyltetrahydrofolate (R00943, EC 6.3.4.3). Catalysed by formate--tetrahydrofolate ligase: Selsp_0836.
- 10-Formyltetrahydrofolate => 5,10-Methenyltetrahydrofolate. 5,10-Methenyltetrahydrofolate + H2O <=> 10-Formyltetrahydrofolate + H+ (R01655, EC 3.5.4.9). Catalysed by methylenetetrahydrofolate dehydrogenase (NADP+) / methenyltetrahydrofolate cyclohydrolase: Selsp_0835.
- 5,10-Methenyltetrahydrofolate => 5,10-Methylenetetrahydrofolate. 5,10-Methylenetetrahydrofolate + NADP+ <=> 5,10-Methenyltetrahydrofolate + NADPH (R01220, EC 1.5.1.5). Catalysed by methylenetetrahydrofolate dehydrogenase (NADP+) / methenyltetrahydrofolate cyclohydrolase: Selsp_0835.

## Compounds on the reference map, across all species
CO2; Pyruvate; Acetyl-CoA; 2-Oxoglutarate; Acetate; Oxaloacetate; Succinate; Glyoxylate; Formate; Phosphoenolpyruvate; Malonyl-CoA; Succinyl-CoA; Propanoyl-CoA; Tetrahydrofolate; Fumarate; 5,10-Methylenetetrahydrofolate; (S)-Malate; Citrate; 3-Oxopropanoate; Acetyl phosphate; Succinate semialdehyde; 10-Formyltetrahydrofolate; CO; HCO3-; Isocitrate; Acetoacetyl-CoA; cis-Aconitate; 5-Methyltetrahydrofolate; 5,10-Methenyltetrahydrofolate; (3S)-Citryl-CoA; (S)-Methylmalonyl-CoA; Crotonoyl-CoA; Propenoyl-CoA; 4-Hydroxybutanoic acid; (3S)-Citramalyl-CoA; 3-Hydroxypropanoate; (S)-3-Hydroxybutanoyl-CoA; (R)-Methylmalonyl-CoA; L-Malyl-CoA; 3-Hydroxypropionyl-CoA; L-erythro-3-Methylmalyl-CoA; 2-Methylfumaryl-CoA; 4-Hydroxybutyryl-CoA; 3-Methylfumaryl-CoA

## Related pathways
- Carbon fixation by Calvin cycle
